Thymidylate biosynthesis in Gimesia maris CA11

Genome GCF_007747015.1 (Planctomycetota); 4 of 7 orthologous groups present.

- NrdD, Anaerobic ribonucleoside-triphosphate reductase (COG1328; EC 1.1.98.6): CA11_RS04095 (WP_154897604.1, 949 aa)
- Dcd, dCTP deaminase (COG0717; EC 3.5.4.13): CA11_RS25325 (WP_002644650.1, 189 aa)
- ThyX, Thymidylate synthase, FAD-dependent (COG1351; EC 2.1.1.148): CA11_RS26305 (WP_002644477.1, 303 aa)
- Tmk, Thymidylate kinase (COG0125; EC 2.7.4.9): CA11_RS28175 (WP_002645079.1, 222 aa)
Not found in this genome: Dut (COG0756), Dut2 (COG4508), ThyA (COG0207)
